Organism: Cardamine hirsuta
Source: MapMan bin assignment (PLAZA 5.0)

Genes assigned to this bin (2):
- CARHR205810
- CARHR275550

MapMan bin: Protein homeostasis > protein quality control > ER Quality Control (ERQC) machinery > calnexin/calreticulin chaperone system > CNX-CRT cycle > lectin chaperone (CNX)
Identifier: 19.1.1.1.1.1
Parent bin: Protein homeostasis > protein quality control > ER Quality Control (ERQC) machinery > calnexin/calreticulin chaperone system > CNX-CRT cycle
